Organism: Zea mays CML333
Source: MaizeGDB_E2P2_CML333 E2P2 pathway table (computationally predicted pathway/genome database)

Reaction steps:
1. a phosphate monoester + H2O => an alcohol + phosphate (EC 3.1.3.2)
   enzyme: acid phosphatase, encoded by Zm00026ab010180, Zm00026ab010190, Zm00026ab015870, Zm00026ab038880, Zm00026ab048970, Zm00026ab152550, Zm00026ab155650, Zm00026ab203720, Zm00026ab203770, Zm00026ab204280, Zm00026ab273370, Zm00026ab280520, Zm00026ab286370, Zm00026ab286390, Zm00026ab287220, Zm00026ab300750, Zm00026ab334090, Zm00026ab349930, Zm00026ab353500, Zm00026ab361060, Zm00026ab364940, Zm00026ab380550, Zm00026ab385320, Zm00026ab389400, Zm00026ab408920, Zm00026ab408950, Zm00026ab408990, Zm00026ab409040, Zm00026ab409100, Zm00026ab413350, Zm00026ab424970, Zm00026ab441700, Zm00026ab441790, Zm00026ab443050

Genes (34): Zm00026ab010180, Zm00026ab010190, Zm00026ab015870, Zm00026ab038880, Zm00026ab048970, Zm00026ab152550, Zm00026ab155650, Zm00026ab203720, Zm00026ab203770, Zm00026ab204280, Zm00026ab273370, Zm00026ab280520, Zm00026ab286370, Zm00026ab286390, Zm00026ab287220, Zm00026ab300750, Zm00026ab334090, Zm00026ab349930, Zm00026ab353500, Zm00026ab361060, Zm00026ab364940, Zm00026ab380550, Zm00026ab385320, Zm00026ab389400, Zm00026ab408920, Zm00026ab408950, Zm00026ab408990, Zm00026ab409040, Zm00026ab409100, Zm00026ab413350, Zm00026ab424970, Zm00026ab441700, Zm00026ab441790, Zm00026ab443050

This is the pathway phosphate acquisition

Identifier: PWY-6348
Pathway class: Phosphorus Compound Metabolism
Evidence in the reference record: computational

Summary (from the reference record of this pathway):
General Background Plant growth and development requires macro and micronutrients, some of which are available only from external sources like the soil in which they grow. Phosphorous is one such essential macronutrient, it is usually absorbed and utilized by the plants in the form of phosphate (also known as inorganic phosphate, or Pi) [PMID 18713395]. Many soils are deficient in phosphate, leading to phosphate starvation for plants growing in them. Plants develop several strategies to overcome phosphate limitation, including morphological, biochemical and physiological responses to enhance the acquisition of this vital macronutrient. These combined responses enhance the chances of plants to survive the prospects of phosphate starvation. Due to continous leaching, ancient soils are known to become limited in the availability of phosphate. Once absorbed, the phosphate is utilized inside the cells at optimum cellular concentration for the various developmental and biochemical processes. Phosphate acquisition is a complicated process and has various modified routes. The phosphate homeostasis is maintained by acquisition, limited consumption and effective recycling, when the supply and demand is not equitable. The molecular basis for these strategies is being studied in a number of species [PMID 19168668]. The Gulf Ryegrass is an ideal model plant as it hyperaccumulates phosphate utilizing multiple acquisition and mobilization systems under varying phosphate regimes [PMID 1882180]. In some plants the chief enzymes that partcipate in the transport and recycling of phosphate are developmentally regulated [PMID 12021284]. About This Pathway The Purple Acid Phosphatases (PAP's) are said to play a role in phosphate salvaging when cells are depleted or starved of phosphate and under oxidative stress. Thus PAP's are crucial for the cellular metabolism and energy transduction processes. PAP's have also been isolated from mammalian and fungal sources, although the physiological function of these enzymes has yet to be established [PMID 10510276]. Genes encoding such enzymes are also present in some bacteria, including cyanobacteria, but their role is not clear. It has been suggested that they prevent damage caused by generated by invaded host cells (mycobacteria) or by the light-harvesting complex (cyanobacteria) [PMID 11024303]. However, the enzyme of Burkholderia cenocepacia J2315 is induced by lack of phosphate and excreted from the cell, suggesting it may be involved in phosphate acquisition [PMID 19376213]. The PAP enzymes may exist in two forms: the inactive purple form, where the redox-active iron is in the ferric state, and the active pink form, where the iron is reduced to the ferrous state.The PAP's are expressed in a tissue specific manner and often exist as isozymes [PMID 16244908, 15375722]. The isozymes exhibit variation in molecular structure, substrate specficity and localization. Some PAP's, such as alkaline peroxidase / purple acid phosphatase from Solanum lycopersicum, are multifunctional enzymes that have both a purple acid phosphatase and an alkaline peroxidase function. These enzymes are hypothesized to function in the production of reactive oxygen species (ROS) [PMID 12473124]. The phosphatase and oxygen radical-generating activities of PAP's are functionally independent, similar to those of mammalian PAP [PMID 11890682].
